Lipid A biosynthesis in Pseudoroseomonas cervicalis PL22-11A

Genome GCF_027920465.1 (Alphaproteobacteria); 9 of 9 orthologous groups present.

- LpxA, Acyl-[acyl carrier protein]--UDP-N-acetylglucosamine O-acyltransferase (COG1043; EC 2.3.1.129): PFY06_RS12395 (WP_245538242.1, 287 aa)
  a (3R)-hydroxyacyl-[ACP] + UDP-N-acetyl-alpha-D-glucosamine = a UDP-3-O-[(3R)-3-hydroxyacyl]-N-acetyl-alpha-D-glucosamine + holo-[ACP]
- LpxC, UDP-3-O-acyl-N-acetylglucosamine deacetylase (COG0774; EC 3.5.1.108): PFY06_RS06480 (WP_271137571.1, 319 aa)
  a UDP-3-O-[(3R)-3-hydroxyacyl]-N-acetyl-alpha-D-glucosamine + H2O = a UDP-3-O-[(3R)-3-hydroxyacyl]-alpha-D-glucosamine + acetate
- LpxD, UDP-3-O-[3-hydroxymyristoyl] glucosamine N-acyltransferase (COG1044; EC 2.3.1.191): PFY06_RS12405 (WP_271135550.1, 361 aa)
  a UDP-3-O-[(3R)-3-hydroxyacyl]-alpha-D-glucosamine + a (3R)-hydroxyacyl-[ACP] = a UDP-2-N,3-O-bis[(3R)-3-hydroxyacyl]-alpha-D-glucosamine + holo-[ACP] + H(+)
- LpxB, Lipid A disaccharide synthetase (COG0763; EC 2.4.1.182): PFY06_RS13250 (WP_271135699.1, 388 aa)
  a lipid X + a UDP-2-N,3-O-bis[(3R)-3-hydroxyacyl]-alpha-D-glucosamine = a lipid A disaccharide + UDP + H(+)
- LpxK, Tetraacyldisaccharide-1-P 4'-kinase (Lipid A 4'-kinase) (COG1663; EC 2.7.1.130): PFY06_RS05415 (WP_271137383.1, 329 aa)
  a lipid A disaccharide + ATP = a lipid IVA + ADP + H(+)
- KdsA, 3-deoxy-D-manno-octulosonic acid (KDO) 8-phosphate synthase (COG2877; EC 2.5.1.55): PFY06_RS02545 (WP_271137969.1, 279 aa)
  D-arabinose 5-phosphate + phosphoenolpyruvate + H2O = 3-deoxy-alpha-D-manno-2-octulosonate-8-phosphate + phosphate
- KdsB, CMP-2-keto-3-deoxyoctulosonic acid synthetase (COG1212; EC 2.7.7.38): PFY06_RS02540 (WP_271136881.1, 255 aa)
  3-deoxy-alpha-D-manno-oct-2-ulosonate + CTP = CMP-3-deoxy-beta-D-manno-octulosonate + diphosphate
- KdtA, 3-deoxy-D-manno-octulosonic-acid transferase (COG1519; EC 2.4.99.12;EC 2.4.99.13): PFY06_RS05420 (WP_271137384.1, 435 aa)
  a lipid IVA + CMP-3-deoxy-beta-D-manno-octulosonate = an alpha-Kdo-(2->6)-lipid IVA + CMP + H(+); an alpha-Kdo-(2->6)-lipid IVA + CMP-3-deoxy-beta-D-manno-octulosonate = an alpha-Kdo-(2->4)-alpha-Kdo-(2->6)-lipid IVA + CMP + H(+)
- LpxP, Palmitoleoyl-ACP: Kdo2-lipid-IV acyltransferase (COG1560; EC 2.3.1.242): PFY06_RS05410 (WP_271137382.1, 307 aa), PFY06_RS08925 (WP_271134932.1, 293 aa)
  (9Z)-hexadecenoyl-[ACP] + alpha-Kdo-(2->4)-alpha-Kdo-(2->6)-lipid IVA (E. coli) = (9Z)-hexadecenoyl-(Kdo)2-lipid IVA (E. coli) + holo-[ACP]
